Photobacterium_phosphoreum_S19_bc15__testmultiplegenomes.RAST.fbamodel (TheMEMOLab/SalmonMicrobialGenomeAtlas_SMGA): biotin biosynthesis I
Organism: Photobacterium phosphoreum
8 reactions and 12 genes.
The model file names no subsystems; reactions are grouped by the subsystem or pathway that their identifiers have in BiGG, VMH, KEGG or MetaCyc, so a group may be only a fragment of its pathway.

1. 3 oxo glutaryl acp methyl ester synthase (rxn47768_c0)
   Malonyl-acyl-carrierprotein- + Malonyl-acp-methyl-ester ⇌ CO2 + ACP + 3-Ketoglutaryl-ACP-methyl-ester  (cytosol_0)
   Genes: Photobacterium_phosphoreum_S19_bc15__testmultiplegenomes.RAST.CDS.1147 or (Photobacterium_phosphoreum_S19_bc15__testmultiplegenomes.RAST.CDS.3536 or Photobacterium_phosphoreum_S19_bc15__testmultiplegenomes.RAST.CDS.3535) or (Photobacterium_phosphoreum_S19_bc15__testmultiplegenomes.RAST.CDS.1337 or Photobacterium_phosphoreum_S19_bc15__testmultiplegenomes.RAST.CDS.3055) or Photobacterium_phosphoreum_S19_bc15__testmultiplegenomes.RAST.CDS.3539 or Photobacterium_phosphoreum_S19_bc15__testmultiplegenomes.RAST.CDS.3552

2. 3-oxo-glutaryl-[acp] methyl ester reductase (rxn21857_c0), EC 1.1.1.100
   NADPH + H+ + 3-Ketoglutaryl-ACP-methyl-ester ⇌ NADP + 3-Hydroxyglutaryl-ACP-methyl-ester  (cytosol_0)
   Genes: Photobacterium_phosphoreum_S19_bc15__testmultiplegenomes.RAST.CDS.3537 or Photobacterium_phosphoreum_S19_bc15__testmultiplegenomes.RAST.CDS.1335

3. RXN-11477 (rxn21858_c0), EC 4.2.1.59
   3-Hydroxyglutaryl-ACP-methyl-ester → H2O + Enoylglutaryl-ACP-methyl-esters  (cytosol_0)
   Genes: Photobacterium_phosphoreum_S19_bc15__testmultiplegenomes.RAST.CDS.940

4. RXN-11478 (rxn21859_c0), EC 1.3.1.10
   NADPH + H+ + Enoylglutaryl-ACP-methyl-esters ⇌ NADP + Glutaryl-ACP-methyl-esters  (cytosol_0)
   Genes: Photobacterium_phosphoreum_S19_bc15__testmultiplegenomes.RAST.CDS.2322

5. RXN-11479 (rxn21860_c0), EC 2.3.1.41
   Malonyl-acyl-carrierprotein- + Glutaryl-ACP-methyl-esters → CO2 + ACP + 3-Ketopimeloyl-ACP-methyl-esters  (cytosol_0)
   Genes: Photobacterium_phosphoreum_S19_bc15__testmultiplegenomes.RAST.CDS.1147 or Photobacterium_phosphoreum_S19_bc15__testmultiplegenomes.RAST.CDS.3539 or Photobacterium_phosphoreum_S19_bc15__testmultiplegenomes.RAST.CDS.3552 or (Photobacterium_phosphoreum_S19_bc15__testmultiplegenomes.RAST.CDS.3536 or Photobacterium_phosphoreum_S19_bc15__testmultiplegenomes.RAST.CDS.3535)

6. 3-oxo-pimeloyl-[acp] methyl ester reductase (rxn21861_c0), EC 1.1.1.100
   NADPH + H+ + 3-Ketopimeloyl-ACP-methyl-esters ⇌ NADP + 3-hydroxypimeloyl-ACP-methyl-esters  (cytosol_0)
   Genes: Photobacterium_phosphoreum_S19_bc15__testmultiplegenomes.RAST.CDS.3537 or Photobacterium_phosphoreum_S19_bc15__testmultiplegenomes.RAST.CDS.1335

7. RXN-11481 (rxn21862_c0), EC 4.2.1.59
   3-hydroxypimeloyl-ACP-methyl-esters → H2O + Enoylpimeloyl-ACP-methyl-esters  (cytosol_0)
   Genes: Photobacterium_phosphoreum_S19_bc15__testmultiplegenomes.RAST.CDS.940

8. biotin synthase (rxn17731_c0), EC 2.8.1.6
   2 S-Adenosyl-L-methionine + L-Cysteine + Dethiobiotin → L-Alanine + 2 L-Methionine + BIOT + 2 5'-Deoxyadenosine  (cytosol_0)
   Genes: Photobacterium_phosphoreum_S19_bc15__testmultiplegenomes.RAST.CDS.2238

Genes: Photobacterium_phosphoreum_S19_bc15__testmultiplegenomes.RAST.CDS.3537, Photobacterium_phosphoreum_S19_bc15__testmultiplegenomes.RAST.CDS.1335, Photobacterium_phosphoreum_S19_bc15__testmultiplegenomes.RAST.CDS.940, Photobacterium_phosphoreum_S19_bc15__testmultiplegenomes.RAST.CDS.2322, Photobacterium_phosphoreum_S19_bc15__testmultiplegenomes.RAST.CDS.1147, Photobacterium_phosphoreum_S19_bc15__testmultiplegenomes.RAST.CDS.3536, Photobacterium_phosphoreum_S19_bc15__testmultiplegenomes.RAST.CDS.3535, Photobacterium_phosphoreum_S19_bc15__testmultiplegenomes.RAST.CDS.1337, Photobacterium_phosphoreum_S19_bc15__testmultiplegenomes.RAST.CDS.3055, Photobacterium_phosphoreum_S19_bc15__testmultiplegenomes.RAST.CDS.3539, Photobacterium_phosphoreum_S19_bc15__testmultiplegenomes.RAST.CDS.3552, Photobacterium_phosphoreum_S19_bc15__testmultiplegenomes.RAST.CDS.2238